DNA damage response > homologous recombination repair (HR) > Smc5-Smc6 complex > NSE1-NSE3-NSE4 subcomplex
Trochodendron aralioides, MapMan bin assignment (PLAZA 5.0)

Identifier: 14.3.6.2
Parent bin: DNA damage response > homologous recombination repair (HR) > Smc5-Smc6 complex
Child terms with annotated genes: DNA damage response > homologous recombination repair (HR) > Smc5-Smc6 complex > NSE1-NSE3-NSE4 subcomplex > Kleisin-like bridging component NSE4 (3); DNA damage response > homologous recombination repair (HR) > Smc5-Smc6 complex > NSE1-NSE3-NSE4 subcomplex > ubiquitin ligase component NSE1 (1); DNA damage response > homologous recombination repair (HR) > Smc5-Smc6 complex > NSE1-NSE3-NSE4 subcomplex > component NSE3 (1)

DNA damage response > homologous recombination repair (HR) > Smc5-Smc6 complex > NSE1-NSE3-NSE4 subcomplex > Kleisin-like bridging component NSE4 (3):
TAR623G1535, TAR633G2514, TAR636G0698

DNA damage response > homologous recombination repair (HR) > Smc5-Smc6 complex > NSE1-NSE3-NSE4 subcomplex > ubiquitin ligase component NSE1 (1):
TAR623G1186

DNA damage response > homologous recombination repair (HR) > Smc5-Smc6 complex > NSE1-NSE3-NSE4 subcomplex > component NSE3 (1):
- TAR381G1571
